A KEGG organism pathway
Organism: Corynebacterium doosanense (Prokaryotes > Bacteria > Actinomycetota > Corynebacterium)
The steps and any description are KEGG's general ones. This genome's genes are matched to them by orthology.

## Genes
  CDOO_02985: preprotein translocase subunit SecY [K03076]
  CDOO_02620: preprotein translocase subunit SecE [K03073]
  CDOO_07610: preprotein translocase subunit SecG [K03075]
  CDOO_07965: preprotein translocase subunit SecD [K03072]
  CDOO_07960: preprotein translocase subunit SecF [K03074]
  CDOO_07970: preprotein translocase subunit YajC [K03210]
  CDOO_12840: hypothetical protein [K03217]
  CDOO_13235: preprotein translocase subunit YidC [K03217]
  CDOO_03685: preprotein translocase subunit SecA [K03070; EC 7.4.2.8]
  secA (CDOO_07130): preprotein translocase subunit SecA [K03070; EC 7.4.2.8]
  CDOO_08990: signal recognition particle [K03106; EC 3.6.5.4]
  CDOO_09005: cell division protein FtsY [K03110]
  CDOO_07295: preprotein translocase subunit TatA [K03116]
  tatB (CDOO_05655): preprotein translocase [K03117]
  CDOO_07290: preprotein translocase subunit TatC [K03118]
  CDOO_08915: signal peptidase [K03100; EC 3.4.21.89]
  CDOO_09320: peptidase A8 [K03101; EC 3.4.23.36]

The pathway described above: Protein export - Corynebacterium doosanense
KEGG pathway cdo03060
Class: Genetic Information Processing > Folding, sorting and degradation
